Organism: Peptostreptococcus stomatis DSM 17678. Proteins placed by automatic annotation (unreviewed entries).

Sub-pathway: (S)-tetrahydrodipicolinate from L-aspartate
Step 1 of 4: aspartate kinase (EC 2.7.2.4). Genes: HMPREF0634_0780 (E0E129), HMPREF0634_0195 (E0E1Q8)
  L-aspartate + ATP = 4-phospho-L-aspartate + ADP [RHEA:23776]
Step 2 of 4: aspartate-semialdehyde dehydrogenase (EC 1.2.1.11). Genes: asd (HMPREF0634_0784, E0E133), asd (HMPREF0634_0194, E0E1Q7)
  L-aspartate 4-semialdehyde + phosphate + NADP(+) = 4-phospho-L-aspartate + NADPH + H(+) [RHEA:24284]
Step 3 of 4: 4-hydroxy-tetrahydrodipicolinate synthase (EC 4.3.3.7). Genes: dapA (HMPREF0634_0193, E0E1Q6), dapA (HMPREF0634_0051, E0E4R8)
  L-aspartate 4-semialdehyde + pyruvate = (2S,4S)-4-hydroxy-2,3,4,5-tetrahydrodipicolinate + H2O + H(+) [RHEA:34171]
Step 4 of 4: 4-hydroxy-tetrahydrodipicolinate reductase (EC 1.17.1.8). Genes: dapB (HMPREF0634_0192, E0E1Q5)
  (S)-2,3,4,5-tetrahydrodipicolinate + NAD(+) + H2O = (2S,4S)-4-hydroxy-2,3,4,5-tetrahydrodipicolinate + NADH + H(+) [RHEA:35323]
  (S)-2,3,4,5-tetrahydrodipicolinate + NADP(+) + H2O = (2S,4S)-4-hydroxy-2,3,4,5-tetrahydrodipicolinate + NADPH + H(+) [RHEA:35331]

Sub-pathway: L-lysine from DL-2,6-diaminopimelate
Step 1 of 1: diaminopimelate decarboxylase (EC 4.1.1.20). Genes: lysA (HMPREF0634_0188, E0E1Q1)
  meso-2,6-diaminopimelate + H(+) = L-lysine + CO2 [RHEA:15101]

Sub-pathway: LL-2,6-diaminopimelate from (S)-tetrahydrodipicolinate (acetylase route)
Step 1 of 3: tetrahydrodipicolinate N-acetyltransferase (EC 2.3.1.89). Genes: dapD (HMPREF0634_0191, E0E1Q4)
  (S)-2,3,4,5-tetrahydrodipicolinate + acetyl-CoA + H2O = L-2-acetamido-6-oxoheptanedioate + CoA [RHEA:13085]

Pathway: L-lysine biosynthesis via DAP pathway (amino-acid biosynthesis) in Peptostreptococcus stomatis DSM 17678.
